Pathway: Lysine degradation - Microbacterium paludicola
KEGG pathway mpal00310
Organism: Microbacterium paludicola (Prokaryotes > Bacteria > Actinomycetota > Microbacterium)
Genes are placed on KEGG's reference pathway by orthology. The organism may not use every step.
Class: Metabolism > Amino acid metabolism

## Reactions
- 5-Aminopentanoate <=> 5-Oxopentanoate. 5-Aminopentanoate + 2-Oxoglutarate <=> 5-Oxopentanoate + L-Glutamate (R02274, EC 2.6.1.48). Catalysed by 4-aminobutyrate aminotransferase / (S)-3-amino-2-methylpropionate transaminase / 5-aminovalerate transaminase: BO218_06805.
- 5-Oxopentanoate <=> Glutarate. 5-Oxopentanoate + NAD+ + H2O <=> Glutarate + NADH + H+ (R02401, EC 1.2.1.20). Catalysed by succinate-semialdehyde dehydrogenase / glutarate-semialdehyde dehydrogenase: BO218_06775, BO218_06780.
- Glutaryl-CoA => Crotonoyl-CoA. Glutaryl-CoA + Electron-transferring flavoprotein <=> Crotonoyl-CoA + Reduced electron-transferring flavoprotein + CO2 (R02488, EC 1.3.8.6). Catalysed by glutaryl-CoA dehydrogenase: BO218_14345.
- Crotonoyl-CoA => (S)-3-Hydroxybutanoyl-CoA. (S)-3-Hydroxybutanoyl-CoA <=> Crotonoyl-CoA + H2O (R03026, EC 4.2.1.17). Catalysed by enoyl-CoA hydratase: BO218_08595.
- Acetoacetyl-CoA => Acetyl-CoA. 2 Acetyl-CoA <=> CoA + Acetoacetyl-CoA (R00238, EC 2.3.1.9). Catalysed by acetyl-CoA C-acetyltransferase: BO218_03960.
- Enzyme N6-(dihydrolipoyl)lysine => Enzyme N6-(lipoyl)lysine. Enzyme N6-(dihydrolipoyl)lysine + NAD+ <=> Enzyme N6-(lipoyl)lysine + NADH + H+ (R07618, EC 1.8.1.4). Catalysed by dihydrolipoyl dehydrogenase: BO218_04655, BO218_05415.
- 4-Trimethylammoniobutanal => 4-Trimethylammoniobutanoate. 4-Trimethylammoniobutanal + NAD+ + H2O <=> 4-Trimethylammoniobutanoate + NADH + H+ (R03283, EC 1.2.1.3). Catalysed by aldehyde dehydrogenase (NAD+): BO218_05555.

## Compounds on the reference map, across all species
Acetyl-CoA; 2-Oxoglutarate; Glycine; Succinate; L-Lysine; Thiamin diphosphate; Butanoyl-CoA; Acetoacetate; 2-Oxoadipate; Acetoacetyl-CoA; L-Pipecolate; 5-Aminopentanoate; N6-(L-1,3-Dicarboxypropyl)-L-lysine; (S)-2,3,4,5-Tetrahydropyridine-2-carboxylate; Carnitine; Glutarate; Glutaryl-CoA; D-Lysine; Crotonoyl-CoA; L-2-Aminoadipate; 5-Aminopentanamide; (R)-2-Hydroxyglutarate; (3S)-3,6-Diaminohexanoate; (S)-3-Hydroxybutanoyl-CoA; 4-Trimethylammoniobutanal; 4-Trimethylammoniobutanoate; (3S,5S)-3,5-Diaminohexanoate; Procollagen 5-hydroxy-L-lysine; (3S)-3-Hydroxy-N6,N6,N6-trimethyl-L-lysine; Cadaverine; Protein lysine; N6-Acetyl-L-lysine; 5-Acetamidopentanoate; (S)-2-Hydroxyglutarate; 6-Amino-2-oxohexanoate; 5-Oxopentanoate; 5-Phosphooxy-L-lysine; (S)-5-Amino-3-oxohexanoic acid; N6,N6,N6-Trimethyl-L-lysine; D-Lysopine; L-2-Aminoadipate 6-semialdehyde; Delta1-Piperideine-2-carboxylate; 5-(D-Galactosyloxy)-L-lysine-procollagen; (2R,5S)-2,5-Diaminohexanoate; L-3-Aminobutyryl-CoA; Protein N6-methyl-L-lysine; Protein N6,N6-dimethyl-L-lysine; Protein N6,N6,N6-trimethyl-L-lysine; 6-Acetamido-2-oxohexanoate; 2-Amino-5-oxohexanoate; [Dihydrolipoyllysine-residue succinyltransferase] S-glutaryldihydrolipoyllysine; 5-Aminopentanal; Enzyme N6-(lipoyl)lysine; Enzyme N6-(dihydrolipoyl)lysine; L-Hydroxylysine; 4-Carboxy-1-hydroxybutyryl-ThPP

## Related pathways
- Citrate cycle (TCA cycle); Lysine biosynthesis; Penicillin and cephalosporin biosynthesis; Biotin metabolism
